# Histidine metabolism - Microplitis demolitor
KEGG pathway mdl00340
Organism: Microplitis demolitor (Eukaryotes > Animals > Insects > Hymenoptera)
Derived from the reference map by orthology, which does not show that the pathway is active here.
Class: Metabolism > Amino acid metabolism

Reactions
  Imidazole-4-acetaldehyde => Imidazole-4-acetate. Imidazole-4-acetaldehyde + NAD+ + H2O <=> Imidazole-4-acetate + NADH + H+ (R04065, EC 1.2.1.3). Catalysed by aldehyde dehydrogenase (NAD+): 103569352, 103577129, 103577131, 103577132, Aldh (103577844); aldehyde dehydrogenase family 7 member A1: Aldh7A1 (103568681).
  Carnosine => L-Histidine. Carnosine + H2O <=> beta-Alanine + L-Histidine (R01166, EC 3.4.13.18). Catalysed by cytosolic nonspecific dipeptidase: Cndp2 (103573504).
  L-Histidine => Histamine. L-Histidine <=> Histamine + CO2 (R01167, EC 4.1.1.22). Catalysed by histidine decarboxylase: Hdc (103574233).
  N-Methylhistamine => Methylimidazole acetaldehyde. N-Methylhistamine + H2O + Oxygen <=> Methylimidazole acetaldehyde + Ammonia + Hydrogen peroxide (R04674, EC 1.4.3.4). Catalysed by monoamine oxidase: 103577639.
  Methylimidazole acetaldehyde => Methylimidazoleacetic acid. Methylimidazole acetaldehyde + NAD+ + H2O <=> Methylimidazoleacetic acid + NADH + H+ (R04996, EC 1.2.1.5). Catalysed by aldehyde dehydrogenase (NAD(P)+): Aldh-III (103569646).
  Carnosine => beta-Alanyl-N(pi)-methyl-L-histidine. S-Adenosyl-L-methionine + Carnosine <=> S-Adenosyl-L-homocysteine + beta-Alanyl-N(pi)-methyl-L-histidine (R02144, EC 2.1.1.22). Catalysed by carnosine N-methyltransferase: 103580204.
